Glutathione biosynthesis in Rhodoplanes serenus

Class: Sulfur metabolism. Proteins placed by automatic annotation (unreviewed entries).

Sub-pathway: glutathione from L-cysteine and L-glutamate
Step 2 of 2: glutathione synthase (EC 6.3.2.3). Genes: gshB (RHODGE_RHODGE_00652, A0A3S4FAU3)
  gamma-L-glutamyl-L-cysteine + glycine + ATP = glutathione + ADP + phosphate + H(+) [RHEA:13557]
